Organism: Lusitaniella coriacea LEGE 07157. Proteins placed by automatic annotation (unreviewed entries).

Member: glucose-1-phosphate adenylyltransferase (EC 2.7.7.27). Genes: glgC (IQ249_17720, A0A8J7J524)
  alpha-D-glucose 1-phosphate + ATP + H(+) = ADP-alpha-D-glucose + diphosphate [RHEA:12120]
Member: starch synthase (EC 2.4.1.21). Genes: glgA (IQ249_08340, A0A8J7DVL2), glgA (IQ249_08640, A0A8J7DVU3)
  [(1->4)-alpha-D-glucosyl](n) + ADP-alpha-D-glucose = [(1->4)-alpha-D-glucosyl](n+1) + ADP + H(+) [RHEA:18189]
Other members. Genes: glgB (IQ249_16235, A0A8J7JCH4)

Pathway: glycogen biosynthesis (glycan biosynthesis) in Lusitaniella coriacea LEGE 07157.
